Organism: Leadbetterella byssophila DSM 17132, genome GCF_000166395.1 (Bacteroidota); 11 of 11 orthologous groups of one pathway present.

- PrsA, Phosphoribosylpyrophosphate synthetase (COG0462; EC 2.7.6.1): LBYS_RS00450 (WP_013406940.1, 316 aa)
  D-ribose 5-phosphate + ATP = 5-phospho-alpha-D-ribose 1-diphosphate + AMP + H(+)
- HisG, ATP phosphoribosyltransferase (COG0040; EC 2.4.2.17): LBYS_RS17905 (WP_013410254.1, 286 aa)
  1-(5-phospho-beta-D-ribosyl)-ATP + diphosphate = 5-phospho-alpha-D-ribose 1-diphosphate + ATP
- HisI2, Phosphoribosyl-ATP pyrophosphohydrolase (COG0140; EC 3.6.1.31): LBYS_RS11925 (WP_013409110.1, 198 aa)
  1-(5-phospho-beta-D-ribosyl)-ATP + H2O = 1-(5-phospho-beta-D-ribosyl)-5'-AMP + diphosphate + H(+)
- HisI1, Phosphoribosyl-AMP cyclohydrolase (COG0139; EC 3.5.4.19): LBYS_RS11925 (WP_013409110.1, 198 aa)
  1-(5-phospho-beta-D-ribosyl)-5'-AMP + H2O = 1-(5-phospho-beta-D-ribosyl)-5-[(5-phospho-beta-D-ribosylamino)methylideneamino]imidazole-4-carboxamide
- HisA, Phosphoribosylformimino-5-aminoimidazole carboxamide ribonucleotide (ProFAR) isomerase (COG0106; EC 5.3.1.16): LBYS_RS14565 (WP_013409609.1, 241 aa)
  1-(5-phospho-beta-D-ribosyl)-5-[(5-phospho-beta-D-ribosylamino)methylideneamino]imidazole-4-carboxamide = 5-[(5-phospho-1-deoxy-D-ribulos-1-ylimino)methylamino]-1-(5-phospho-beta-D-ribosyl)imidazole-4-carboxamide
- HisF, Imidazole glycerol-phosphate, synthase subunit (COG0107; EC 4.3.2.10): LBYS_RS14560 (WP_013409608.1, 251 aa)
  5-[(5-phospho-1-deoxy-D-ribulos-1-ylimino)methylamino]-1-(5-phospho-beta-D-ribosyl)imidazole-4-carboxamide + L-glutamine = D-erythro-1-(imidazol-4-yl)glycerol 3-phosphate + 5-amino-1-(5-phospho-beta-D-ribosyl)imidazole-4-carboxamide + L-glutamate + H(+)
- HisH, Imidazole glycerol-phosphate synthase, glutamine amidotransferase subunit (COG0118; EC 4.3.2.10): LBYS_RS14570 (WP_013409610.1, 198 aa)
  5-[(5-phospho-1-deoxy-D-ribulos-1-ylimino)methylamino]-1-(5-phospho-beta-D-ribosyl)imidazole-4-carboxamide + L-glutamine = D-erythro-1-(imidazol-4-yl)glycerol 3-phosphate + 5-amino-1-(5-phospho-beta-D-ribosyl)imidazole-4-carboxamide + L-glutamate + H(+)
- HisB2, Imidazole glycerol-phosphate dehydratase (COG0131; EC 4.2.1.19): LBYS_RS00185 (WP_013406889.1, 374 aa)
  D-erythro-1-(imidazol-4-yl)glycerol 3-phosphate = 3-(imidazol-4-yl)-2-oxopropyl phosphate + H2O
- HisB1/GmhB, Histidinol phosphatase, HAD superfamily (COG0241; EC 3.1.3.15): LBYS_RS00185 (WP_013406889.1, 374 aa)
  L-histidinol phosphate + H2O = L-histidinol + phosphate
- HIS2, Histidinol phosphatase, PHP family (COG1387; EC 3.1.3.15): LBYS_RS05675 (WP_013407916.1, 555 aa)
  L-histidinol phosphate + H2O = L-histidinol + phosphate
- HisD, Histidinol dehydrogenase (COG0141; EC 1.1.1.23): LBYS_RS17910 (WP_013410255.1, 420 aa)
  L-histidinol + 2 NAD(+) + H2O = L-histidine + 2 NADH + 3 H(+)

Pathway or system: Histidine biosynthesis.
